EMBL GEMs Sporomusa sphaeroides DSM 2875: Methylglyoxal Metabolism
Organism: Sporomusa sphaeroides DSM 2875
4 reactions and 4 genes.
The model file names no subsystems; reactions are grouped by the subsystem or pathway that their identifiers have in BiGG, VMH, KEGG or MetaCyc, so a group may be only a fragment of its pathway.

1. Hydroxyacylglutathione hydrolase, EC 3.1.2.6
   H2O + (R)-S-Lactoylglutathione → Reduced glutathione + H+ + D-Lactate  (cytosol)
   Genes: SPSPH_RS20820 [WP_075756120_1] or SPSPH_RS18375 [WP_075757896_1]

2. Methylglyoxal synthase, EC 4.2.3.3
   Dihydroxyacetone phosphate → Methylglyoxal + Phosphate  (cytosol)
   Genes: SPSPH_RS21130 [WP_075756171_1] (can also be spontaneous)

3. Aldose reductase (methylglyoxal), EC 1.1.1.-
   H+ + Methylglyoxal + NADPH → Acetol + NADP+  (cytosol)

4. D-Lactaldehyde:NAD+ 1-oxidoreductase, EC 1.1.1.79
   H+ + Methylglyoxal + NADH → D-Lactaldehyde + NAD+  (cytosol)
   Genes: SPSPH_RS20710 [WP_075756101_1]

Genes: SPSPH_RS20820, SPSPH_RS18375, SPSPH_RS20710, SPSPH_RS21130